Organism: Solibacillus silvestris StLB046. Proteins placed by automatic annotation (unreviewed entries).

Sub-pathway: CDP-diacylglycerol from sn-glycerol 3-phosphate
Step 3 of 3: phosphatidate cytidylyltransferase (EC 2.7.7.41). Genes: SSIL_2961 (F2F2T6)
  a 1,2-diacyl-sn-glycero-3-phosphate + CTP + H(+) = a CDP-1,2-diacyl-sn-glycerol + diphosphate [RHEA:16229]

Pathway: CDP-diacylglycerol biosynthesis (phospholipid metabolism) in Solibacillus silvestris StLB046.
